# ERF13 targets

Organism: Arabidopsis thaliana
Source: PlantRegMap
Method: promoter motif matches that lie in conserved elements or pass the FunTFBS conservation filter

Targets with a functional binding site (FunTFBS) (241):
PLA2-ALPHA, AT2G47610, ANT1, AT3G58480, AT4G21065, AT2G42710, AT3G52130, AT3G42130, AT2G20060, AT1G31835, AT5G49400, LAX3, PRORP2, AT3G53580, AT5G50780, AT3G01620, NBP35, WIN1, FLA17, AT5G48240, ZPR3, BLH4, AT2G16930, AT2G37310, AT2G31810,
SHI, AT3G61010, AT1G27570, GSTF10, AT4G25210, ADNT1, AT3G22100, RLK, AT5G57290, AT1G27210, CIPK18, AT2G36510, FRS2, FUC1, RPSAb, OMR1, AT3G62370, LWD2, AT5G63440, AT5G06120, ATTRX4, AT2G38660, AT2G23070, AT5G47030, AT1G14810,
MGP3, EMB1687, PSAH2, AT1G19740, AGD6, AT1G55820, AT1G08210, NS1, AT3G11450, IMS1, AT3G04721, AT4G04790, emb2742, ASB1, ASA1, AT5G59945, STIPL1, AT5G59060, DI21, PUP18, AT1G57720, AT1G53760, PPAN, AT4G28180, AT1G62970,
AT1G06840, TOPII, AT1G70350, AT2G28090, IMD3, FLS5, HVA22H, AT2G37320, IMPL1, IPK2BETA, AT3G57210, AT5G09655, AT1G75340, AT3G10060, AR781, AT5G67220, GSTU13, AT3G63380, AT1G03740, AT1G52220, NLA, CKA3, AT4G26480, GPAT6, GLT1,
AT5G06210, PUM1, AT5G22340, AT5G08050, AT3G05570, DAA1, MCM8, AT1G23700, GTE8, RAS1, AT1G21000, AT4G28020, AT4G18205, AT1G69000, TERT, TOM5, AT4G12540, AT5G53070, AT5G55620, GRF6, AT4G11800, AT1G32530, STY1, HSF1, MYB68,
WTF9, AT3G53890, NUDX27, AT2G21290, AT1G31840, AT1G75335, XTH12, AT3G18310, AT5G16860, PEX13, DIR5, AT1G02960, PRS3, AT2G20690, AT2G04540, AT1G34360, AT3G26580, AT2G39580, AT1G49610, AT3G01820, AK-LYS1, AT3G26700, SKIP6, NFD1, GPDHp,
AT5G54940, SYP42, ATL43, FEZ, AT1G17665, WRKY26, NAF1, AT1G79260, ENO1, FC1, AT2G44735, AT3G01630, AT5G40490, GLCAK, AT1G73820, OTC, AT3G59068, AT2G44730, AT2G17630, AT3G59980, HIT1, AT2G23118, AT5G21960, AT3G19360, AT1G20290,
AT2G02160, AT2G30560, DRH1, AT4G17760, cICDH, AT2G38330, STY2, SULA, MEE4, ERF11, NF-YA6, ATRPAC42, AT1G50510, PGSIP6, AT3G19630, AT5G12010, AT1G03540, AT1G37162, PUP7, AT5G59070, AT4G14820, RIN1, AT1G13910, AT4G13720, AT3G05250,
AT2G40430, DEP, AT5G18180, AP1, AT5G47090, RS2Z32, AT4G27510, AT3G04490, EMB1303, AT5G09700, RBL7, AT1G56220, AT3G56770, AT1G71140, AT3G52860, CAL, ORA59, WRKY45, AT1G70750, AT3G58600, AT2G10608, AT3G11460, AT2G21960, emb2734, FZF,
CLV1, AT4G02200, AT3G26630, RPS15A, MEF19, BTF3, RARE1, RRG, AT5G10650, AT2G25800, AT3G55690, AT3G49910, CCS, AT5G57890, AT5G57510, AT2G46900

Targets with a motif in a conserved element (822):
2-Cys Prx B, ABCB12, ABCB29, ABCG31, ABO5, ABO6, ABR1, ACLA-3, ACR5, ADR1-L2, AGL30, AGO3, AGO5, AIRP2, AKR2, ALF4, ALG3, ALPHA-VPE, AMK2, AMT1;1, AN, APC7, APO4, APR2, APX6,
ARP5, ARP7, ASA2, ASG3, ASHR2, AT-HF, AT-IE, AT1G01453, AT1G01830, AT1G01910, AT1G01920, AT1G01940, AT1G02160, AT1G02740, AT1G02890, AT1G03022, AT1G03150, AT1G03370, AT1G03760, AT1G03940, AT1G04778, AT1G04945, AT1G05840, AT1G06200, AT1G06210,
AT1G07160, AT1G07170, AT1G08400, AT1G08410, AT1G08845, AT1G09730, AT1G10310, AT1G10720, AT1G11220, AT1G11510, AT1G11740, AT1G12020, AT1G12030, AT1G12150, AT1G12160, AT1G12790, AT1G13030, AT1G13040, AT1G13610, AT1G13820, AT1G14060, AT1G14230, AT1G14686, AT1G15490, AT1G16270,
AT1G16445, AT1G16650, AT1G18280, AT1G18430, AT1G18540, AT1G18560, AT1G18940, AT1G19960, AT1G20480, AT1G20691, AT1G21327, AT1G21440, AT1G21610, AT1G22860, AT1G23070, AT1G23220, AT1G23710, AT1G24040, AT1G24050, AT1G24350, AT1G24580, AT1G25275, AT1G27400, AT1G29030, AT1G29250,
AT1G30090, AT1G30800, AT1G31410, AT1G31870, AT1G33290, AT1G33350, AT1G33360, AT1G33415, AT1G43860, AT1G44770, AT1G44780, AT1G47900, AT1G48550, AT1G48560, AT1G49140, AT1G49150, AT1G49170, AT1G50410, AT1G51550, AT1G52440, AT1G52630, AT1G52750, AT1G53325, AT1G53330, AT1G54670,
AT1G54680, AT1G55930, AT1G56140, AT1G60080, AT1G61353, AT1G61770, AT1G62181, AT1G62590, AT1G62680, AT1G62790, AT1G63550, AT1G63850, AT1G63980, AT1G64107, AT1G64500, AT1G64680, AT1G65020, AT1G65080, AT1G65230, AT1G66510, AT1G66900, AT1G67430, AT1G68770, AT1G69070, AT1G70150,
AT1G70220, AT1G70590, AT1G70600, AT1G70640, AT1G71350, AT1G71730, AT1G71740, AT1G71850, AT1G71900, AT1G72090, AT1G72530, AT1G73470, AT1G73885, AT1G74060, AT1G74370, AT1G74929, AT1G75200, AT1G75210, AT1G76590, AT1G77480, AT1G78265, AT1G78790, AT1G78990, AT1G79020, AT1G79290,
AT1G80620, AT1G80865, AT2G01810, AT2G02400, AT2G02970, AT2G03470, AT2G04845, AT2G06960, AT2G07706, AT2G07707, AT2G07715, AT2G07751, AT2G07763, AT2G10550, AT2G13422, AT2G15500, AT2G16800, AT2G17020, AT2G17033, AT2G18400, AT2G18410, AT2G19630, AT2G20330, AT2G20920, AT2G21690,
AT2G21700, AT2G21860, AT2G22400, AT2G22530, AT2G23321, AT2G23390, AT2G24360, AT2G25640, AT2G26450, AT2G27505, AT2G28790, AT2G29820, AT2G30550, AT2G31018, AT2G31140, AT2G31981, AT2G32415, AT2G33840, AT2G33847, AT2G34290, AT2G34970, AT2G35040, AT2G35050, AT2G35850, AT2G36130,
AT2G37240, AT2G37362, AT2G39000, AT2G39020, AT2G40760, AT2G41130, AT2G41760, AT2G42020, AT2G42080, AT2G42230, AT2G42240, AT2G43090, AT2G43140, AT2G43235, AT2G43370, AT2G43460, AT2G43930, AT2G44040, AT2G44198, AT2G44200, AT2G44255, AT2G44420, AT2G44525, AT2G45530, AT2G45685,
AT2G47020, AT2G47370, AT2G47680, AT2G47690, AT2G47870, AT2G48080, AT2G48100, AT3G01060, AT3G01920, AT3G02080, AT3G02390, AT3G02420, AT3G02760, AT3G03020, AT3G03150, AT3G03610, AT3G04732, AT3G05746, AT3G06320, AT3G07215, AT3G07530, AT3G07565, AT3G08930, AT3G09410, AT3G09580,
AT3G09630, AT3G11590, AT3G11960, AT3G12260, AT3G13223, AT3G13882, AT3G14075, AT3G14120, AT3G14920, AT3G15280, AT3G15357, AT3G16010, AT3G17250, AT3G18410, AT3G18535, AT3G18950, AT3G22980, AT3G23620, AT3G24040, AT3G24570, AT3G25910, AT3G29305, AT3G29310, AT3G42660, AT3G44010,
AT3G45770, AT3G46450, AT3G46600, AT3G46750, AT3G48298, AT3G48460, AT3G48490, AT3G48800, AT3G48810, AT3G49100, AT3G49410, AT3G49560, AT3G50030, AT3G50790, AT3G50880, AT3G51980, AT3G52060, AT3G52070, AT3G52440, AT3G53440, AT3G53950, AT3G54250, AT3G54625, AT3G54750, AT3G56120,
AT3G57570, AT3G58110, AT3G58140, AT3G58450, AT3G58660, AT3G61100, AT3G61111, AT3G61790, AT3G61800, AT3G61810, AT3G62120, AT3G62360, AT3G62500, AT3G62810, AT3G62920, AT3G63390, AT3G63400, AT3G63480, AT4G00342, AT4G00895, AT4G01040, AT4G01400, AT4G01860, AT4G01897, AT4G02725,
AT4G02820, AT4G04360, AT4G04940, AT4G06599, AT4G07950, AT4G08460, AT4G08580, AT4G09580, AT4G12060, AT4G13500, AT4G14190, AT4G15030, AT4G15260, AT4G15885, AT4G15890, AT4G17085, AT4G19010, AT4G19110, AT4G19112, AT4G19150, AT4G19390, AT4G19400, AT4G19440, AT4G20310, AT4G21020,
AT4G21310, AT4G23103, AT4G23330, AT4G23930, AT4G24840, AT4G25550, AT4G27090, AT4G27100, AT4G27530, AT4G27870, AT4G28430, AT4G30845, AT4G31930, AT4G32510, AT4G32960, AT4G33355, AT4G33905, AT4G35380, AT4G35730, AT4G36580, AT4G36808, AT4G37380, AT4G38710, AT4G38781, AT4G38932,
AT4G39150, AT4G39404, AT4G39986, AT4G40050, AT5G01175, AT5G01780, AT5G02021, AT5G02815, AT5G02870, AT5G03500, AT5G03870, AT5G04810, AT5G04885, AT5G05330, AT5G05450, AT5G05965, AT5G06043, AT5G06360, AT5G07135, AT5G07140, AT5G07960, AT5G08090, AT5G08770, AT5G08780, AT5G09975,
AT5G10710, AT5G11850, AT5G12190, AT5G13340, AT5G13760, AT5G14050, AT5G14680, AT5G14730, AT5G14850, AT5G16340, AT5G16720, AT5G17410, AT5G18200, AT5G18525, AT5G18540, AT5G19900, AT5G19950, AT5G19960, AT5G20190, AT5G20370, AT5G20740, AT5G22280, AT5G24170, AT5G25070, AT5G25080,
AT5G26890, AT5G27330, AT5G27390, AT5G27400, AT5G27410, AT5G27860, AT5G28660, AT5G29560, AT5G36280, AT5G38520, AT5G41850, AT5G42092, AT5G42120, AT5G42320, AT5G42770, AT5G43590, AT5G44450, AT5G44760, AT5G46190, AT5G47690, AT5G48530, AT5G49110, AT5G49530, AT5G49840, AT5G50460,
AT5G50890, AT5G51110, AT5G51140, AT5G52010, AT5G52960, AT5G53440, AT5G53850, AT5G54970, AT5G55220, AT5G55580, AT5G55600, AT5G58030, AT5G58160, AT5G58410, AT5G58450, AT5G58530, AT5G58980, AT5G60030, AT5G60963, AT5G61865, AT5G62650, AT5G63520, AT5G64670, AT5G64680, AT5G65440,
AT5G65445, AT5G65550, AT5G66260, AT5G66860, AT5G66960, AT5G67010, AT5G67170, AT5G67411, ATG10, ATMG00140, ATMG00360, ATMG01370, ATMG01380, atp8, AtPOT1b, ATRAD17, ATSUV3, BAS1, BEH4, BET10, BETA-OHASE 1, BGLU46, BIO2, BIOF, BSK11,
BTI3, BZIP25, CalS7, CAT5, CCC1, CCD7, CFIM-25, CFM2, CHR5, CIB22, CKA2, CLE40, CMT2, CNGC18, COS1, CPB, cpHsc70-2, CPK16, CPK18, CPK5, cPT9, CRD1, CRF1, CRK24, CRSH,
CRY3, CSP3, CSP41A, CSR1, CUL1, CXIP1, CYCA3;4, DEAR2, DGD1, DGL, DIT2.1, DRB4, DTA4, DYW1, E1 ALPHA, E12A11, ECR1, EDA9, EIF2, EIF3E, ELF7, ELO3, ELP2, emb1473, EMB2219,
emb2411, emb2737, EMB2752, EMB3142, EMB93, ENODL7, ER-ANT1, ERL2, ET2, EXO70B2, FASS, FBS2, FEI1, FES1, Fes1C, FHA2, FHIT, FHY1, FIP2, FLU, FMO GS-OX5, FPA, FRO3, FtsHi1, FZR3,
GAUT3, GBSS1, GCH, GCL2, GHS1, GIP1, GLB1, GSA1, GXM2, HA5, HAG1, HB-8, HB20, HDA14, HDG12, HEB1, HEN2, HIT3, HK5, HKL3, HMGB2, HP6, HPL1, HRD, HSC70-1,
HTB11, HVA22K, IAA20, ILP1, IMD1, IMD2, IMPA-7, INO80, IQD27, IRX9-L, ISPF, ITPK4, KDTA, KRP2, LACS6, LARP6a, LAX1, LBD11, LCV1, LFR, LGT8, Lhca6, LHCB4.2, LINC1, LOH1,
LOV1, LPPbeta, LpxD2, LSM1B, LST8-1, MAML-4, MENG, MIR172b, MIR848, MLO13, MMH-1, MRH2, MRPL11, MS5, MSH2, mtACP2, MYB119, MYB122, MYB5, MYC3, NAC066, NAC3, NAGK, NAGS2, NDL1,
NDP1, NF-YC1, NF-YC11, NHL25, NIC2, NIT4, NPX1, NRAMP1, NRPB2, NRPC1, NRPD1A, NTRC, NUA, NUDX1, OGG1, OLEO1, OPT4, ORG4, ORP1A, OTP43, OTP85, OVA1, P5CS1, PA200, PAP15,
PDC2, PDCB5, pde191, PDE247, PDIL5-1, PEP, PERK14, PEX19-2, PFK2, PFK6, PGY1, PHOS32, PHR1, PI-4KBETA1, PI-4KBETA2, PI4K GAMMA 7, PID2, PIP2;4, PLA2-GAMMA, PLS, PNM1, PnsB1, PnsL2, PP2-A15, PP2-B1,
PPa3, PRHA, PRMT3, PRP39, psbC, PSKR2, PTAC6, PTP1, PUB24, PUB49, PUR4, QQT1, QUA1, RABA1g, RAD54, RALF23, RAP2.9, RBOHB, RECQL2, RH36, RHB1A, RHL2, RIE1, ROS3, RPB5E,
RPL3P, RPL9, RPS15AD, RPS2, RS27A, RS31a, RTL1, SAR1, SBE2.2, SDN3, SEC15B, SECE1, SETH3, SIB1, SIGF, SIP2, SK20, SK21, SKIP5, SLO1, SNOR37-2, SNRK2.3, SOS5, SOX, STP12,
SUVH3, SVL1, SWI3C, SYNC3, TAF15b, TAS2, TET12, Tic20-I, Tic20-IV, TIM13, TIM17-1, TOC75-III, TOM20-2, TOM22-V, TOM7-2, TPR16, TRIP-1, TRM10, TSA1, UBC28, UBC9, UBP17, UBP7, UCC2, UCP3,
UGT71B1, UGT72E3, UKL3, UMAMIT43-psi, UNE11, UPL1, UPS2, UTR1, VAB1, VAMP714, VFB1, VIP3, VPS35A, VRN5, WIP3, WRKY75, WTF1, XIF, XXT5, Y14, ZIP6, ZPR4

Transcription factor gene: AT2G44840
Family: ERF
Product: ethylene-responsive element binding factor 13
